# DNA damage response > homologous recombination repair (HR) > Smc5-Smc6 complex

Organism: Solanum lycopersicum
Source: MapMan bin assignment (PLAZA 5.0)

DNA damage response > homologous recombination repair (HR) > Smc5-Smc6 complex > NSE2-SMC5-SMC6 subcomplex (3):
LOC101255831, LOC101262030, LOC101253591

DNA damage response > homologous recombination repair (HR) > Smc5-Smc6 complex > NSE1-NSE3-NSE4 subcomplex (6):
Solyc01g006460.3, Solyc10g018870.2, Solyc04g025510.4, LOC101257695, LOC101263499, LOC101251938

DNA damage response > homologous recombination repair (HR) > Smc5-Smc6 complex > NSE5-NSE6 subcomplex (2):
- LOC101244924 (SNI1-like protein)
- LOC101261194 (uncharacterized LOC101261194)

Identifier: 14.3.6
Parent bin: DNA damage response > homologous recombination repair (HR)
Child terms with annotated genes: DNA damage response > homologous recombination repair (HR) > Smc5-Smc6 complex > NSE2-SMC5-SMC6 subcomplex (3); DNA damage response > homologous recombination repair (HR) > Smc5-Smc6 complex > NSE1-NSE3-NSE4 subcomplex (6); DNA damage response > homologous recombination repair (HR) > Smc5-Smc6 complex > NSE5-NSE6 subcomplex (2)
